Organism: Beta vulgaris
Source: MapMan bin assignment (PLAZA 5.0)

Component mtRPL1 (1):
EL10Ac8g19416

Component mtRPL10 or psRPL10 (1):
EL10Ac6g15306

Component mtRPL11 (1):
EL10Ac6g15044

Component mtRPL13 (1):
EL10Ac8g19198

Component mtRPL14 (1):
EL10Ac2g04579

Component mtRPL15 (1):
EL10As1g23109

Component mtRPL17 (1):
EL10Ac9g21444

Component mtRPL18 (2):
EL10Ac5g12451 EL10Ac4g09902

Component mtRPL19 (1):
EL10Ac1g00885

Component mtRPL20 (3):
EL10Ac1g00574, EL10Ac9g22335, EL10Ac4g09241

Component mtRPL2-N-terminal (1):
EL10Ac6g15561

Component mtRPL21 (1):
EL10Ac7g15805

Component mtRPL22 (1):
EL10Ac7g16269

Component mtRPL23 (1):
EL10Ac6g15105

Component mtRPL24 (3):
EL10Ac2g03130, EL10Ac4g08386, EL10Ac4g08388

Component mtRPL27 (1):
EL10Ac6g13130

Component mtRPL28 (2):
EL10Ac2g04836, EL10Ac4g08846

Component mtRPL29 (1):
EL10Ac7g17734

Component mtRPL30 (1):
EL10Ac5g12553

Component mtRPL33 (1):
EL10Ac1g01270

Component mtRPL36 (1):
EL10Ac8g18671

Component mtRPL2-C-terminal (1):
EL10Ac5g10977

Component mtRPL3 (1):
EL10Ac5g11978

Component mtRPL4 (1):
EL10Ac7g17869

Component mtRPL6 (2):
EL10Ac3g05244, EL10Ac7g16923

Component mtRPL7/L12 (4):
EL10Ac1g00191, EL10Ac3g06332, EL10Ac5g10741, EL10Ac9g22855

Component mtRPL9 (1):
EL10Ac3g05547

MapMan bin: Protein biosynthesis > organelle machinery > mitochondrial ribosome > large ribosomal subunit proteome
Identifier: 17.7.1.1
Parent bin: Protein biosynthesis > organelle machinery > mitochondrial ribosome
Child terms with annotated genes: Protein biosynthesis > organelle machinery > mitochondrial ribosome > large ribosomal subunit proteome > component mtRPL1 (1); Protein biosynthesis > organelle machinery > mitochondrial ribosome > large ribosomal subunit proteome > component mtRPL10 or psRPL10 (1); Protein biosynthesis > organelle machinery > mitochondrial ribosome > large ribosomal subunit proteome > component mtRPL11 (1); Protein biosynthesis > organelle machinery > mitochondrial ribosome > large ribosomal subunit proteome > component mtRPL13 (1); Protein biosynthesis > organelle machinery > mitochondrial ribosome > large ribosomal subunit proteome > component mtRPL14 (1); Protein biosynthesis > organelle machinery > mitochondrial ribosome > large ribosomal subunit proteome > component mtRPL15 (1); Protein biosynthesis > organelle machinery > mitochondrial ribosome > large ribosomal subunit proteome > component mtRPL17 (1); Protein biosynthesis > organelle machinery > mitochondrial ribosome > large ribosomal subunit proteome > component mtRPL18 (2); Protein biosynthesis > organelle machinery > mitochondrial ribosome > large ribosomal subunit proteome > component mtRPL19 (1); Protein biosynthesis > organelle machinery > mitochondrial ribosome > large ribosomal subunit proteome > component mtRPL20 (3); Protein biosynthesis > organelle machinery > mitochondrial ribosome > large ribosomal subunit proteome > component mtRPL2-N-terminal (1); Protein biosynthesis > organelle machinery > mitochondrial ribosome > large ribosomal subunit proteome > component mtRPL21 (1); Protein biosynthesis > organelle machinery > mitochondrial ribosome > large ribosomal subunit proteome > component mtRPL22 (1); Protein biosynthesis > organelle machinery > mitochondrial ribosome > large ribosomal subunit proteome > component mtRPL23 (1); Protein biosynthesis > organelle machinery > mitochondrial ribosome > large ribosomal subunit proteome > component mtRPL24 (3); Protein biosynthesis > organelle machinery > mitochondrial ribosome > large ribosomal subunit proteome > component mtRPL27 (1); Protein biosynthesis > organelle machinery > mitochondrial ribosome > large ribosomal subunit proteome > component mtRPL28 (2); Protein biosynthesis > organelle machinery > mitochondrial ribosome > large ribosomal subunit proteome > component mtRPL29 (1); Protein biosynthesis > organelle machinery > mitochondrial ribosome > large ribosomal subunit proteome > component mtRPL30 (1); Protein biosynthesis > organelle machinery > mitochondrial ribosome > large ribosomal subunit proteome > component mtRPL33 (1); Protein biosynthesis > organelle machinery > mitochondrial ribosome > large ribosomal subunit proteome > component mtRPL36 (1); Protein biosynthesis > organelle machinery > mitochondrial ribosome > large ribosomal subunit proteome > component mtRPL2-C-terminal (1); Protein biosynthesis > organelle machinery > mitochondrial ribosome > large ribosomal subunit proteome > component mtRPL3 (1); Protein biosynthesis > organelle machinery > mitochondrial ribosome > large ribosomal subunit proteome > component mtRPL4 (1); Protein biosynthesis > organelle machinery > mitochondrial ribosome > large ribosomal subunit proteome > component mtRPL6 (2); Protein biosynthesis > organelle machinery > mitochondrial ribosome > large ribosomal subunit proteome > component mtRPL7/L12 (4); Protein biosynthesis > organelle machinery > mitochondrial ribosome > large ribosomal subunit proteome > component mtRPL9 (1)
